One subsystem of Gut microbiome atlas model msp_1305, a genome-scale metabolic model of unclassified Lachnoclostridium (metagenomic species pangenome msp_1305): 3 reactions.
The model file names no subsystems; reactions are grouped by the subsystem or pathway that their identifiers have in BiGG, VMH, KEGG or MetaCyc, so a group may be only a fragment of its pathway.

1. rxn07679, EC 4.2.1.17, 4.2.1.74
   H2O + trans-2-Enoyl-OPC8-CoA => 3-Hydroxy-OPC8-CoA  (cytosol)

2. rxn07683, EC 4.2.1.17, 4.2.1.74
   H2O + trans-2-Enoyl-OPC6-CoA => 3-Hydroxy-OPC6-CoA  (cytosol)

3. rxn07687, EC 4.2.1.17, 4.2.1.74
   H2O + trans-2-Enoyl-OPC4-CoA => 3-Hydroxy-OPC4-CoA  (cytosol)

Subsystem: alpha-Linolenic acid metabolism